Organism: Thamnophis sirtalis. Proteins placed by automatic annotation (unreviewed entries).

Member: 3-hydroxyisobutyrate dehydrogenase (EC 1.1.1.31). Genes: HIBADH (A0A6I9X0V9)
  3-hydroxy-2-methylpropanoate + NAD(+) = 2-methyl-3-oxopropanoate + NADH + H(+) [RHEA:17681]
Member: 3-hydroxyisobutyryl-CoA hydrolase (EC 3.1.2.4). Genes: HIBCH (A0A6I9Y5U4), LOC106552268 (A0A6I9YQP9)
  3-hydroxy-2-methylpropanoyl-CoA + H2O = 3-hydroxy-2-methylpropanoate + CoA + H(+) [RHEA:20888]

Pathway: L-valine degradation (amino-acid degradation) in Thamnophis sirtalis.
